Non-phosphorylated Entner-Doudoroff pathway in Paracrocinitomix mangrovi GM2-3-6-6

Genome GCF_019740355.2 (Bacteroidota); 2 of 11 orthologous groups present.

- Gld, Glucose 1-dehydrogenase (COG2303; EC 1.1.5.9): K6119_RS06045 (WP_221836667.1, 565 aa)
- Gad, Gluconate dehydratase (COG4948; EC 4.2.1.39): K6119_RS00805 (WP_221834460.1, 337 aa), K6119_RS17755 (WP_221834936.1, 324 aa)
Not found in this genome: Gdh (COG1063), Gnl (COG3386), GntK (COG3265), GntF (COG1070), CutA (COG1529), CutB (COG1319), CutC (COG2080), GckA (COG2379), GarK (COG1929)
